EMBL GEMs Micromonospora pallida DSM 43817: Transport, Inner Membrane
Organism: Micromonospora pallida DSM 43817
116 reactions and 69 genes.
The model file names no subsystems; reactions are grouped by the subsystem or pathway that their identifiers have in BiGG, VMH, KEGG or MetaCyc, so a group may be only a fragment of its pathway.

- 1,2-Diacyl-sn-glycerol (didodecanoyl, n-C12:0) [periplasm] -> 1,2-Diacyl-sn-glycerol (didodecanoyl, n-C12:0) [cytosol]. 1,2 diacylglycerol transport via flipping (periplasm to cytoplasm, n-C12:0), no gene assigned.
- 1,2-Diacyl-sn-glycerol (ditetradecanoyl, n-C14:0) [periplasm] -> 1,2-Diacyl-sn-glycerol (ditetradecanoyl, n-C14:0) [cytosol]. 1,2 diacylglycerol transport via flipping (periplasm to cytoplasm, n-C14:0), no gene assigned.
- 1,2-Diacyl-sn-glycerol (ditetradec-7-enoyl, n-C14:1) [periplasm] -> 1,2-Diacyl-sn-glycerol (ditetradec-7-enoyl, n-C14:1) [cytosol]. 1,2 diacylglycerol transport via flipping (periplasm to cytoplasm, n-C14:1), no gene assigned.
- 1,2-Diacyl-sn-glycerol (dihexadecanoyl, n-C16:0) [periplasm] -> 1,2-Diacyl-sn-glycerol (dihexadecanoyl, n-C16:0) [cytosol]. 1,2 diacylglycerol transport via flipping (periplasm to cytoplasm, n-C16:0), no gene assigned.
- 1,2-Diacyl-sn-glycerol (dihexadec-9-enoyl, n-C16:1) [periplasm] -> 1,2-Diacyl-sn-glycerol (dihexadec-9-enoyl, n-C16:1) [cytosol]. 1,2 diacylglycerol transport via flipping (periplasm to cytoplasm, n-C16:1), no gene assigned.
- 1,2-Diacyl-sn-glycerol (dioctadecanoyl, n-C18:0) [periplasm] -> 1,2-Diacyl-sn-glycerol (dioctadecanoyl, n-C18:0) [cytosol]. 1,2 diacylglycerol transport via flipping (periplasm to cytoplasm, n-C18:0), no gene assigned.
- 1,2-Diacyl-sn-glycerol (dioctadec-11-enoyl, n-C18:1) [periplasm] -> 1,2-Diacyl-sn-glycerol (dioctadec-11-enoyl, n-C18:1) [cytosol]. 1,2 diacylglycerol transport via flipping (periplasm to cytoplasm, n-C18:1), no gene assigned.
- 2-Acyl-sn-glycero-3-phosphoethanolamine (n-C12:0) [periplasm] -> 2-Acyl-sn-glycero-3-phosphoethanolamine (n-C12:0) [cytosol]. 2-Acyl-sn-glycero-3-phosphoethanolamine (n-C12:0) transporter via facilitated diffusion (periplasm), no gene assigned.
- 2-Acyl-sn-glycero-3-phosphoethanolamine (n-C14:1) [periplasm] -> 2-Acyl-sn-glycero-3-phosphoethanolamine (n-C14:1) [cytosol]. 2-Acyl-sn-glycero-3-phosphoethanolamine (n-C14:1) transporter via facilitated diffusion (periplasm), no gene assigned.
- 2-Acyl-sn-glycero-3-phosphoethanolamine (n-C16:1) [periplasm] -> 2-Acyl-sn-glycero-3-phosphoethanolamine (n-C16:1) [cytosol]. 2-Acyl-sn-glycero-3-phosphoethanolamine (n-C16:1) transporter via facilitated diffusion (periplasm), no gene assigned.
- 2-Acyl-sn-glycero-3-phosphoethanolamine (n-C18:1) [periplasm] -> 2-Acyl-sn-glycero-3-phosphoethanolamine (n-C18:1) [cytosol]. 2-Acyl-sn-glycero-3-phosphoethanolamine (n-C18:1) transporter via facilitated diffusion (periplasm), no gene assigned.
- 2-Acyl-sn-glycero-3-phosphoglycerol (n-C14:0) [periplasm] -> 2-Acyl-sn-glycero-3-phosphoglycerol (n-C14:0) [cytosol]. 2-Acyl-sn-glycero-3-phosphoglycerol (n-C14:0) transporter via facilitated diffusion (periplasm), no gene assigned.
- 2-Acyl-sn-glycero-3-phosphoglycerol (n-C14:1) [periplasm] -> 2-Acyl-sn-glycero-3-phosphoglycerol (n-C14:1) [cytosol]. 2-Acyl-sn-glycero-3-phosphoglycerol (n-C14:1) transporter via facilitated diffusion (periplasm), no gene assigned.
- H+ [periplasm] + 2-Dehydro-D-gluconate [periplasm] -> H+ [cytosol] + 2-Dehydro-D-gluconate [cytosol]. 2DHGLCNkt tpp, no gene assigned.
- H+ [periplasm] + 4-Hydroxybenzaldehyde [periplasm] -> H+ [cytosol] + 4-Hydroxybenzaldehyde [cytosol]. 4-hydroxybenzoaldehyde transport in via proton symport  (periplasm), no gene assigned.
- H+ [periplasm] + 4-Hydroxyphenylacetate [periplasm] -> H+ [cytosol] + 4-Hydroxyphenylacetate [cytosol]. 4 hydroxyphenylacetate transport in via proton symport periplasm, encoded by WP_091643468.1 or WP_091645488.1.
- N-Acetylneuraminate [periplasm] + H+ [periplasm] -> N-Acetylneuraminate [cytosol] + H+ [cytosol]. N-acetylneuraminate proton symport (periplasm), encoded by WP_091652741.1.
- Acetate [periplasm] + H+ [periplasm] <-> Acetate [cytosol] + H+ [cytosol]. Acetate reversible transport via proton symport (periplasm), encoded by WP_091648443.1.
- Acetate [periplasm] + Sodium [periplasm] <-> Acetate [cytosol] + Sodium [cytosol]. Na+/Acetate symport (periplasm), encoded by WP_091648443.1.
- Adenosine [periplasm] + H+ [periplasm] <-> Adenosine [cytosol] + H+ [cytosol]. Adenosine transport in via proton symport (periplasm), no gene assigned.
- ATP [cytosol] + H2O [cytosol] + D-Alanyl-D-alanine [periplasm] -> ADP [cytosol] + D-Alanyl-D-alanine [cytosol] + H+ [cytosol] + Phosphate [cytosol]. D-alanyl-D-alanine (DalaDala) transport via ABC system (periplasm), encoded by (WP_091640285.1 and WP_091640288.1 and WP_091649019.1 and WP_091649026.1 and WP_091650512.1) or (WP_091640285.1 and WP_091649016.1 and WP_091649019.1 and WP_091649026.1 and WP_091650512.1).
- Arsenite [cytosol] + ATP [cytosol] + H2O [cytosol] -> ADP [cytosol] + H+ [cytosol] + Phosphate [cytosol] + Arsenite [periplasm]. Arsenite efflux via ATP hydrolysis (periplasm) (EC 3.6.3.16), encoded by WP_091640110.1.
- H+ [periplasm] + Arsenate [periplasm] <-> Arsenate [cytosol] + H+ [cytosol]. Arsenate reversible transport via symport (periplasm), encoded by WP_091649605.1.
- Butyrate (n-C4:0) [periplasm] + H+ [periplasm] <-> Butyrate (n-C4:0) [cytosol] + H+ [cytosol]. Butyrate transport via proton symport, reversible (periplasm), encoded by WP_091648443.1.
- Butyrate (n-C4:0) [periplasm] + Sodium [periplasm] -> Butyrate (n-C4:0) [cytosol] + Sodium [cytosol]. Butyrate transport via sodium symport (periplasm), encoded by WP_091648443.1.
- H+ [periplasm] + Benzyl alcohol [periplasm] -> H+ [cytosol] + Benzyl alcohol [cytosol]. Benzyl alcohol transport in via proton symport (periplasm), no gene assigned.
- Phosphoenolpyruvate [cytosol] + Cellobiose [extracellular space] -> Pyruvate [cytosol] + 6pgg c [cytosol]. Cellobiose transport via PEPPyr PTS, no gene assigned.
- H+ [periplasm] + Pyruvate [periplasm] <-> H+ [cytosol] + Pyruvate [cytosol]. Pyruvate reversible transport via proton symport (periplasm), encoded by WP_091648443.1.
- ATP [cytosol] + H2O [cytosol] + Cys-Gly [periplasm] -> ADP [cytosol] + Cys-Gly [cytosol] + H+ [cytosol] + Phosphate [cytosol]. L-Cysteinylglycine (Cys-Gly) transport via ABC system (periplasm), encoded by (WP_091640285.1 and WP_091640288.1 and WP_091649019.1 and WP_091649026.1 and WP_091650512.1) or (WP_091640285.1 and WP_091649016.1 and WP_091649019.1 and WP_091649026.1 and WP_091650512.1).
- Citrate [periplasm] + H+ [periplasm] -> Citrate [cytosol] + H+ [cytosol]. CITt kt, encoded by WP_091652393.1.
- D-Carnitine [periplasm] + H+ [periplasm] <-> D-Carnitine [cytosol] + H+ [cytosol]. D-carnitine outward transport (H+ antiport), encoded by WP_091640272.1.
- L-Carnitine [periplasm] + H+ [periplasm] <-> L-Carnitine [cytosol] + H+ [cytosol]. L-carnitine outward transport (H+ antiport), encoded by WP_091640272.1.
- ATP [cytosol] + H2O [cytosol] + Crotonobetaine [periplasm] -> ADP [cytosol] + Crotonobetaine [cytosol] + H+ [cytosol] + Phosphate [cytosol]. Crotonobetaine transport via ABC system (periplasm), no gene assigned.
- Crotonobetaine [periplasm] + H+ [periplasm] <-> Crotonobetaine [cytosol] + H+ [cytosol]. Cronobetaine outward transport (H+ antiport), encoded by WP_091640272.1.
- ATP [cytosol] + H2O [cytosol] + Cu2+ [periplasm] -> ADP [cytosol] + Cu2+ [cytosol] + H+ [cytosol] + Phosphate [cytosol]. Copper transport via ABC system (periplasm) (EC 3.6.3.4), encoded by WP_091652039.1 and WP_091652043.1 and WP_091654486.1.
- ATP [cytosol] + H2O [cytosol] + L-Cysteine [periplasm] -> ADP [cytosol] + L-Cysteine [cytosol] + H+ [cytosol] + Phosphate [cytosol]. L-cysteine uptake via ABC system (periplasm) (EC 3.6.3.21), encoded by WP_091640676.1 and WP_091640741.1 and WP_091653087.1.
- D-Alanine [periplasm] + H+ [periplasm] -> D-Alanine [cytosol] + H+ [cytosol]. D-alanine transport in via proton symport (periplasm), no gene assigned.
- H+ [periplasm] + D Arabinose [cytosol] -> H+ [cytosol] + D Arabinose [periplasm]. D-arabinose transport via proton antiport (periplasm), encoded by WP_091642886.1 or WP_091645476.1 or WP_091649558.1.
- Deoxyguanosine [periplasm] + H+ [periplasm] -> Deoxyguanosine [cytosol] + H+ [cytosol]. Deoxyguanosine transport in via proton symport (periplasm), no gene assigned.
- ATP [cytosol] + Coenzyme A [cytosol] + Butyrate (n-C4:0) [periplasm] + H+ [periplasm] -> AMP [cytosol] + Butanoyl-CoA [cytosol] + H+ [cytosol] + Diphosphate [cytosol]. Fatty-acid--CoA ligase (butanoate transport via vectoral Co-A coupling), encoded by WP_091652610.1.
- GTP [cytosol] + H2O [cytosol] + Fe3+ [periplasm] -> Fe3+ [cytosol] + GDP [cytosol] + H+ [cytosol] + Phosphate [cytosol]. Iron (III) transport via ABC system (GTP) (periplasm), encoded by WP_091650627.1.
- ATP [cytosol] + Enterochelin [cytosol] + H2O [cytosol] -> ADP [cytosol] + H+ [cytosol] + Phosphate [cytosol] + Enterochelin [periplasm]. Enterochelin transport2 via ABC system periplasm, encoded by WP_091650598.1.
- Enterochelin [cytosol] + H+ [periplasm] -> H+ [cytosol] + Enterochelin [periplasm]. Enterochelin transport (secretion), encoded by WP_091642501.1 or WP_091653944.1 or WP_091653952.1.
- ATP [cytosol] + H2O [cytosol] + Glycerophosphoglycerol [periplasm] -> ADP [cytosol] + Glycerophosphoglycerol [cytosol] + H+ [cytosol] + Phosphate [cytosol]. Sn-glycerol-3-phosphoglycerol transport via ABC system (periplasm), no gene assigned.
- ATP [cytosol] + H2O [cytosol] + D-Galactose [periplasm] -> ADP [cytosol] + D-Galactose [cytosol] + H+ [cytosol] + Phosphate [cytosol]. D-galactose transport via ABC system (periplasm) (EC 3.6.3.17), encoded by (WP_091643738.1 and WP_091643741.1 and WP_091643746.1 and WP_091647067.1) or (WP_091643738.1 and WP_091643741.1 and WP_091643746.1 and WP_091653351.1).
- D-Glucose [periplasm] + H+ [periplasm] -> D-Glucose [cytosol] + H+ [cytosol]. D-glucose transport in via proton symport (periplasm), encoded by WP_091640796.1.
- D-Glucuronate [periplasm] + H+ [periplasm] <-> D-Glucuronate [cytosol] + H+ [cytosol]. D-glucuronate transport via proton symport, reversible (periplasm), encoded by WP_091651386.1.
- ATP [cytosol] + H2O [cytosol] + L-Glutamine [periplasm] -> ADP [cytosol] + L-Glutamine [cytosol] + H+ [cytosol] + Phosphate [cytosol]. L-glutamine transport via ABC system (periplasm) (EC 3.6.3.21), encoded by WP_091640741.1 and WP_091640743.1.
- L-Glutamate [periplasm] + H+ [periplasm] <-> L-Glutamate [cytosol] + H+ [cytosol]. L-glutamate transport via proton symport, reversible (periplasm), no gene assigned.
- Glycine betaine [periplasm] + H+ [periplasm] -> Glycine betaine [cytosol] + H+ [cytosol]. Glycine betaine transport via proton symport (periplasm), encoded by WP_091640272.1.
- Glycerol [cytosol] <-> Glycerol [periplasm]. Glycerol transport via channel (periplasm), spontaneous (no gene).
- H2O [periplasm] <-> H2O [cytosol]. H2O transport via diffusion (periplasm), spontaneous (no gene).
- H+ [periplasm] + Hexanoate (n-C6:0) [periplasm] <-> H+ [cytosol] + Hexanoate (n-C6:0) [cytosol]. Hexanoate transport via proton symport, reversible (periplasm), no gene assigned.
- ATP [cytosol] + H2O [cytosol] + L-Histidine [periplasm] -> ADP [cytosol] + H+ [cytosol] + L-Histidine [cytosol] + Phosphate [cytosol]. L-histidine transport via ABC system (periplasm) (EC 3.6.3.21), encoded by WP_091640741.1 and WP_091640743.1.
- H+ [periplasm] + Isocitrate [periplasm] <-> H+ [cytosol] + Isocitrate [cytosol]. ICITt kt, encoded by WP_091652393.1.
- ATP [cytosol] + H2O [cytosol] + L-Isoleucine [periplasm] -> ADP [cytosol] + H+ [cytosol] + L-Isoleucine [cytosol] + Phosphate [cytosol]. L-isoleucine transport via ABC system (periplasm), encoded by (WP_091638862.1 and WP_091638864.1 and WP_091638866.1 and WP_091640001.1 and WP_091653269.1) or (WP_091638862.1 and WP_091638864.1 and WP_091639392.1 and WP_091640001.1 and WP_091654249.1) or (WP_091638862.1 and WP_091638864.1 and WP_091640001.1 and WP_091653269.1 and WP_091654249.1) or (WP_091638862.1 and WP_091639392.1 and WP_091640001.1 and WP_091642962.1 and WP_091654249.1) or (WP_091638862.1 and WP_091640001.1 and WP_091642962.1 and WP_091653269.1 and WP_091654249.1) or (WP_091638869.1 and WP_091639383.1 and WP_091639385.1 and WP_091640001.1 and WP_091642958.1).
- H+ [periplasm] + Inosine [periplasm] <-> H+ [cytosol] + Inosine [cytosol]. Inosine transport in via proton symport (periplasm), no gene assigned.
- Lactose [cytosol] + H+ [periplasm] -> H+ [cytosol] + Lactose [periplasm]. Lactose transport via proton aniport (periplasm), encoded by WP_091645476.1 or WP_091649558.1.
- ATP [cytosol] + H2O [cytosol] + L-Leucine [periplasm] -> ADP [cytosol] + H+ [cytosol] + L-Leucine [cytosol] + Phosphate [cytosol]. L-leucine transport via ABC system (periplasm), encoded by (WP_091638862.1 and WP_091638864.1 and WP_091638866.1 and WP_091640001.1 and WP_091653269.1) or (WP_091638862.1 and WP_091638864.1 and WP_091639392.1 and WP_091640001.1 and WP_091654249.1) or (WP_091638862.1 and WP_091638864.1 and WP_091640001.1 and WP_091653269.1 and WP_091654249.1) or (WP_091638862.1 and WP_091639392.1 and WP_091640001.1 and WP_091642962.1 and WP_091654249.1) or (WP_091638862.1 and WP_091640001.1 and WP_091642962.1 and WP_091653269.1 and WP_091654249.1) or (WP_091638869.1 and WP_091639383.1 and WP_091639385.1 and WP_091640001.1 and WP_091642958.1).
- ATP [cytosol] + H2O [cytosol] + 1,2-didodecanoyl-sn-glycerol 3-phosphate [cytosol] -> ADP [cytosol] + H+ [cytosol] + Phosphate [cytosol] + 1,2-didodecanoyl-sn-glycerol 3-phosphate [periplasm]. Phosphatidate transport via ABC system (n-C12:0, periplasm), encoded by WP_091652453.1.
- ATP [cytosol] + H2O [cytosol] + 1,2-ditetradecanoyl-sn-glycerol 3-phosphate [cytosol] -> ADP [cytosol] + H+ [cytosol] + Phosphate [cytosol] + 1,2-ditetradecanoyl-sn-glycerol 3-phosphate [periplasm]. Phosphatidate transport via ABC system (n-C14:0, periplasm), encoded by WP_091652453.1.
- ATP [cytosol] + H2O [cytosol] + 1,2-ditetradec-7-enoyl-sn-glycerol 3-phosphate [cytosol] -> ADP [cytosol] + H+ [cytosol] + Phosphate [cytosol] + 1,2-ditetradec-7-enoyl-sn-glycerol 3-phosphate [periplasm]. Phosphatidate transport via ABC system (n-C14:1, periplasm), encoded by WP_091652453.1.
- ATP [cytosol] + H2O [cytosol] + 1,2-dihexadecanoyl-sn-glycerol 3-phosphate [cytosol] -> ADP [cytosol] + H+ [cytosol] + Phosphate [cytosol] + 1,2-dihexadecanoyl-sn-glycerol 3-phosphate [periplasm]. Phosphatidate transport via ABC system (n-C16:0, periplasm), encoded by WP_091652453.1.
- ATP [cytosol] + H2O [cytosol] + 1,2-dihexadec-9-enoyl-sn-glycerol 3-phosphate [cytosol] -> ADP [cytosol] + H+ [cytosol] + Phosphate [cytosol] + 1,2-dihexadec-9-enoyl-sn-glycerol 3-phosphate [periplasm]. Phosphatidate transport via ABC system (n-C16:1, periplasm), encoded by WP_091652453.1.
- ATP [cytosol] + H2O [cytosol] + 1,2-dioctadecanoyl-sn-glycerol 3-phosphate [cytosol] -> ADP [cytosol] + H+ [cytosol] + Phosphate [cytosol] + 1,2-dioctadecanoyl-sn-glycerol 3-phosphate [periplasm]. Phosphatidate transport via ABC system (n-C18:0, periplasm), encoded by WP_091652453.1.
- ATP [cytosol] + H2O [cytosol] + 1,2-dioctadec-11-enoyl-sn-glycerol 3-phosphate [cytosol] -> ADP [cytosol] + H+ [cytosol] + Phosphate [cytosol] + 1,2-dioctadec-11-enoyl-sn-glycerol 3-phosphate [periplasm]. Phosphatidate transport via ABC system (n-C18:1, periplasm), encoded by WP_091652453.1.
- Sodium [periplasm] + Phenylacetic acid [periplasm] <-> Sodium [cytosol] + Phenylacetic acid [cytosol]. Phenylacetic acid transport via sodium symport MSF, no gene assigned.
- ATP [cytosol] + H2O [cytosol] + Phosphatidylethanolamine (didodecanoyl, n-C12:0) [cytosol] -> ADP [cytosol] + H+ [cytosol] + Phosphate [cytosol] + Phosphatidylethanolamine (didodecanoyl, n-C12:0) [periplasm]. Phosphatidylethanolamine transport via ABC system (n-C12:0, periplasm), encoded by WP_091650603.1 or WP_091652453.1.
- ATP [cytosol] + H2O [cytosol] + Phosphatidylethanolamine (ditetradecanoyl, n-C14:0) [cytosol] -> ADP [cytosol] + H+ [cytosol] + Phosphate [cytosol] + Phosphatidylethanolamine (ditetradecanoyl, n-C14:0) [periplasm]. Phosphatidylethanolamine transport via ABC system (n-C14:0, periplasm), encoded by WP_091652453.1.
- ATP [cytosol] + H2O [cytosol] + Phosphatidylethanolamine (ditetradec-7-enoyl, n-C14:1) [cytosol] -> ADP [cytosol] + H+ [cytosol] + Phosphate [cytosol] + Phosphatidylethanolamine (ditetradec-7-enoyl, n-C14:1) [periplasm]. Phosphatidylethanolamine transport via ABC system (n-C14:1, periplasm), encoded by WP_091652453.1.
- ATP [cytosol] + H2O [cytosol] + Phosphatidylethanolamine (dihexadecanoyl, n-C16:0) [cytosol] -> ADP [cytosol] + H+ [cytosol] + Phosphate [cytosol] + Phosphatidylethanolamine (dihexadecanoyl, n-C16:0) [periplasm]. Phosphatidylethanolamine transport via ABC system (n-C16:0, periplasm), encoded by WP_091650603.1 or WP_091652453.1.
- ATP [cytosol] + H2O [cytosol] + Phosphatidylethanolamine (dihexadec-9enoyl, n-C16:1) [cytosol] -> ADP [cytosol] + H+ [cytosol] + Phosphate [cytosol] + Phosphatidylethanolamine (dihexadec-9enoyl, n-C16:1) [periplasm]. Phosphatidylethanolamine transport via ABC system (n-C16:1, periplasm), encoded by WP_091650603.1 or WP_091652453.1.
- ATP [cytosol] + H2O [cytosol] + Phosphatidylethanolamine (dioctadecanoyl, n-C18:0) [cytosol] -> ADP [cytosol] + H+ [cytosol] + Phosphate [cytosol] + Phosphatidylethanolamine (dioctadecanoyl, n-C18:0) [periplasm]. Phosphatidylethanolamine transport via ABC system (n-C18:0, periplasm), encoded by WP_091650603.1 or WP_091652453.1.
- ATP [cytosol] + H2O [cytosol] + Phosphatidylethanolamine (dioctadec-11-enoyl, n-C18:1) [cytosol] -> ADP [cytosol] + H+ [cytosol] + Phosphate [cytosol] + Phosphatidylethanolamine (dioctadec-11-enoyl, n-C18:1) [periplasm]. Phosphatidylethanolamine transport via ABC system (n-C18:1, periplasm), encoded by WP_091650603.1 or WP_091652453.1.
- ATP [cytosol] + H2O [cytosol] + Phosphatidylglycerol (didodecanoyl, n-C12:0) [cytosol] -> ADP [cytosol] + H+ [cytosol] + Phosphate [cytosol] + Phosphatidylglycerol (didodecanoyl, n-C12:0) [periplasm]. Phosphatidylglycerol transport via ABC system (n-C12:0, periplasm), encoded by WP_091652453.1.
- ATP [cytosol] + H2O [cytosol] + Phosphatidylglycerol (ditetradecanoyl, n-C14:0) [cytosol] -> ADP [cytosol] + H+ [cytosol] + Phosphate [cytosol] + Phosphatidylglycerol (ditetradecanoyl, n-C14:0) [periplasm]. Phosphatidylglycerol transport via ABC system (n-C14:0, periplasm), encoded by WP_091652453.1.
- ATP [cytosol] + H2O [cytosol] + Phosphatidylglycerol (ditetradec-7-enoyl, n-C14:1) [cytosol] -> ADP [cytosol] + H+ [cytosol] + Phosphate [cytosol] + Phosphatidylglycerol (ditetradec-7-enoyl, n-C14:1) [periplasm]. Phosphatidylglycerol transport via ABC system (n-C14:1, periplasm), encoded by WP_091652453.1.
- ATP [cytosol] + H2O [cytosol] + Phosphatidylglycerol (dihexadecanoyl, n-C16:0) [cytosol] -> ADP [cytosol] + H+ [cytosol] + Phosphate [cytosol] + Phosphatidylglycerol (dihexadecanoyl, n-C16:0) [periplasm]. Phosphatidylglycerol transport via ABC system (n-C16:0, periplasm), encoded by WP_091652453.1.
- ATP [cytosol] + H2O [cytosol] + Phosphatidylglycerol (dihexadec-9-enoyl, n-C16:1) [cytosol] -> ADP [cytosol] + H+ [cytosol] + Phosphate [cytosol] + Phosphatidylglycerol (dihexadec-9-enoyl, n-C16:1) [periplasm]. Phosphatidylglycerol transport via ABC system (n-C16:1, periplasm), encoded by WP_091652453.1.
- ATP [cytosol] + H2O [cytosol] + Phosphatidylglycerol (dioctadecanoyl, n-C18:0) [cytosol] -> ADP [cytosol] + H+ [cytosol] + Phosphate [cytosol] + Phosphatidylglycerol (dioctadecanoyl, n-C18:0) [periplasm]. Phosphatidylglycerol transport via ABC system (n-C18:0, periplasm), encoded by WP_091652453.1.
- ATP [cytosol] + H2O [cytosol] + Phosphatidylglycerol (dioctadec-11-enoyl, n-C18:1) [cytosol] -> ADP [cytosol] + H+ [cytosol] + Phosphate [cytosol] + Phosphatidylglycerol (dioctadec-11-enoyl, n-C18:1) [periplasm]. Phosphatidylglycerol transport via ABC system (n-C18:1, periplasm), encoded by WP_091652453.1.
- ATP [cytosol] + H2O [cytosol] + Phosphatidylglycerophosphate (didodecanoyl, n-C12:0) [cytosol] -> ADP [cytosol] + H+ [cytosol] + Phosphate [cytosol] + Phosphatidylglycerophosphate (didodecanoyl, n-C12:0) [periplasm]. Phosphatidylglycerophosphate transport via ABC system (n-C12:0, periplasm), encoded by WP_091650603.1 or WP_091652453.1.
- ATP [cytosol] + H2O [cytosol] + Phosphatidylglycerophosphate (dihexadecanoyl, n-C16:0) [cytosol] -> ADP [cytosol] + H+ [cytosol] + Phosphate [cytosol] + Phosphatidylglycerophosphate (dihexadecanoyl, n-C16:0) [periplasm]. Phosphatidylglycerophosphate transport via ABC system (n-C16:0, periplasm), encoded by WP_091650603.1 or WP_091652453.1.
- ATP [cytosol] + H2O [cytosol] + Phosphatidylglycerophosphate (dihexadec-9-enoyl, n-C16:1) [cytosol] -> ADP [cytosol] + H+ [cytosol] + Phosphate [cytosol] + Phosphatidylglycerophosphate (dihexadec-9-enoyl, n-C16:1) [periplasm]. Phosphatidylglycerophosphate transport via ABC system (n-C16:1, periplasm), encoded by WP_091650603.1 or WP_091652453.1.
- ATP [cytosol] + H2O [cytosol] + Phosphatidylglycerophosphate (dioctadecanoyl, n-C18:0) [cytosol] -> ADP [cytosol] + H+ [cytosol] + Phosphate [cytosol] + Phosphatidylglycerophosphate (dioctadecanoyl, n-C18:0) [periplasm]. Phosphatidylglycerophosphate transport via ABC system (n-C18:0, periplasm), encoded by WP_091650603.1 or WP_091652453.1.
- ATP [cytosol] + H2O [cytosol] + Phosphatidylglycerophosphate (dioctadec-11-enoyl, n-C18:1) [cytosol] -> ADP [cytosol] + H+ [cytosol] + Phosphate [cytosol] + Phosphatidylglycerophosphate (dioctadec-11-enoyl, n-C18:1) [periplasm]. Phosphatidylglycerophosphate transport via ABC system (n-C18:1, periplasm), encoded by WP_091650603.1 or WP_091652453.1.
- ATP [cytosol] + H2O [cytosol] + Protoheme [cytosol] -> ADP [cytosol] + H+ [cytosol] + Phosphate [cytosol] + Protoheme [periplasm]. Protoheme transport via ABC system (periplasm) (EC 3.6.3.41), encoded by WP_091644901.1 and WP_091644904.1 and WP_091648897.1.
- H2O [cytosol] + Diphosphate [cytosol] -> 2 Phosphate [cytosol] + H+ [periplasm]. Inorganic diphosphatase (one proton translocation) (periplasm) (EC 3.6.1.1), encoded by WP_091647421.1.
- H+ [periplasm] + Propionate (n-C3:0) [periplasm] -> H+ [cytosol] + Propionate (n-C3:0) [cytosol]. H+/Propionate symporter (periplasm), encoded by WP_091648443.1.
- Sodium [periplasm] + Propionate (n-C3:0) [periplasm] -> Sodium [cytosol] + Propionate (n-C3:0) [cytosol]. Na+/Propionate symporter (periplasm), encoded by WP_091648443.1.
- ATP [cytosol] + H2O [cytosol] + L-Prolinylglycine [periplasm] -> ADP [cytosol] + H+ [cytosol] + Phosphate [cytosol] + L-Prolinylglycine [cytosol]. L-Prolinylglycine (Pro-Gly) transport via ABC system (periplasm), encoded by (WP_091640285.1 and WP_091640288.1 and WP_091649019.1 and WP_091649026.1 and WP_091650512.1) or (WP_091640285.1 and WP_091649016.1 and WP_091649019.1 and WP_091649026.1 and WP_091650512.1).
- H+ [periplasm] + L-Proline [periplasm] <-> H+ [cytosol] + L-Proline [cytosol]. L-proline reversible transport via proton symport (periplasm), encoded by WP_091640272.1.
- ATP [cytosol] + H2O [cytosol] + Putrescine [periplasm] -> ADP [cytosol] + H+ [cytosol] + Phosphate [cytosol] + Putrescine [cytosol]. Putrescine transport via ABC system (periplasm) (EC 3.6.3.31), encoded by WP_091654118.1.
- Sodium [periplasm] + Pyruvate [periplasm] -> Sodium [cytosol] + Pyruvate [cytosol]. Pyruvate transport via sodium symport, encoded by WP_091648443.1.
- ATP [cytosol] + H2O [cytosol] + D-Ribose [periplasm] -> ADP [cytosol] + H+ [cytosol] + Phosphate [cytosol] + D-Ribose [cytosol]. D-ribose transport via ABC system (periplasm) (EC 3.6.3.17), encoded by WP_091654501.1 or (WP_091643741.1 and WP_091643746.1 and WP_091653351.1) or (WP_091643738.1 and WP_091643741.1 and WP_091643746.1 and WP_091647067.1) or (WP_091643738.1 and WP_091643741.1 and WP_091643746.1 and WP_091653351.1).
- ATP [cytosol] + H2O [cytosol] + Salmochelin-S4 [cytosol] -> ADP [cytosol] + H+ [cytosol] + Phosphate [cytosol] + Salmochelin-S4 [periplasm]. Salmochelin S4 transport via ABC system periplasm, encoded by WP_091650598.1.
- H+ [periplasm] + Shikimate [periplasm] -> H+ [cytosol] + Shikimate [cytosol]. Shikimate transport in via proton symport (periplasm), encoded by WP_091640180.1 or WP_091640272.1.
- Spermidine [cytosol] + H+ [periplasm] -> H+ [cytosol] + Spermidine [periplasm]. Spermidine transport out via proton antiport (periplasm), encoded by WP_091654005.1 or (WP_091645975.1 and WP_091654005.1).
- 3 H+ [periplasm] + D-tartrate [periplasm] -> 3 H+ [cytosol] + D-tartrate [cytosol]. D-tartrate transport via proton symport (3 H) (periplasm), no gene assigned.
- H+ [periplasm] + Uracil [periplasm] -> H+ [cytosol] + Uracil [cytosol]. Uracil transport in via proton symport (periplasm), encoded by WP_091645421.1.
- H+ [periplasm] + Uridine [periplasm] <-> H+ [cytosol] + Uridine [cytosol]. Uridine transport in via proton symport (periplasm), no gene assigned.
- ATP [cytosol] + H2O [cytosol] + L-Valine [periplasm] -> ADP [cytosol] + H+ [cytosol] + Phosphate [cytosol] + L-Valine [cytosol]. L-valine transport via ABC system (periplasm), encoded by (WP_091638862.1 and WP_091638864.1 and WP_091638866.1 and WP_091640001.1 and WP_091653269.1) or (WP_091638862.1 and WP_091638864.1 and WP_091639392.1 and WP_091640001.1 and WP_091654249.1) or (WP_091638862.1 and WP_091638864.1 and WP_091640001.1 and WP_091653269.1 and WP_091654249.1) or (WP_091638862.1 and WP_091639392.1 and WP_091640001.1 and WP_091642962.1 and WP_091654249.1) or (WP_091638862.1 and WP_091640001.1 and WP_091642962.1 and WP_091653269.1 and WP_091654249.1) or (WP_091638869.1 and WP_091639383.1 and WP_091639385.1 and WP_091640001.1 and WP_091642958.1).
- H+ [periplasm] + L-Valine [periplasm] <-> H+ [cytosol] + L-Valine [cytosol]. L-valine reversible transport via proton symport (periplasm), no gene assigned.
- H+ [periplasm] + Xanthosine [periplasm] <-> H+ [cytosol] + Xanthosine [cytosol]. Xanthosine transport via proton symport (periplasm), no gene assigned.
- L-Arabinose [periplasm] + H+ [periplasm] <-> L-Arabinose [cytosol] + H+ [cytosol]. L-arabinose transport via proton symport (periplasm), no gene assigned.
- L-Arabinose [cytosol] + H+ [periplasm] -> H+ [cytosol] + L-Arabinose [periplasm]. L-arabinose transport via proton antiport (periplasm), encoded by WP_091645476.1 or WP_091649558.1.
- ATP [cytosol] + H2O [cytosol] + L-Arginine [periplasm] -> ADP [cytosol] + L-Arginine [cytosol] + H+ [cytosol] + Phosphate [cytosol]. L-arginine transport via ABC system (periplasm) (EC 3.6.3.21), encoded by WP_091640741.1 and WP_091640743.1.
- L-Arginine [cytosol] + H+ [periplasm] -> H+ [cytosol] + L-Arginine [periplasm]. L-arginine transport out via proton antiport (cytoplasm to periplasm), encoded by WP_091653842.1.
- ATP [cytosol] + Reduced glutathione [cytosol] + H2O [cytosol] -> ADP [cytosol] + H+ [cytosol] + Phosphate [cytosol] + Reduced glutathione [periplasm]. Glutathione export via ABC system (cytoplasm to periplasm), encoded by WP_091650423.1.
- ATP [cytosol] + H2O [cytosol] + Reduced glutathione [periplasm] -> ADP [cytosol] + Reduced glutathione [cytosol] + H+ [cytosol] + Phosphate [cytosol]. Reduced glutathione via ABC system (periplasm), encoded by (WP_091639355.1 and WP_091640285.1 and WP_091640291.1 and WP_091650718.1) or (WP_091640285.1 and WP_091640288.1 and WP_091640291.1 and WP_091653258.1).
- ATP [cytosol] + H2O [cytosol] + L-Lysine [periplasm] -> ADP [cytosol] + H+ [cytosol] + L-Lysine [cytosol] + Phosphate [cytosol]. L-lysine transport via ABC system (periplasm) (EC 3.6.3.21), encoded by WP_091640741.1 and WP_091640743.1.
- L-Lysine [cytosol] + H+ [periplasm] -> H+ [cytosol] + L-Lysine [periplasm]. L-lysine transport out via proton antiport (cytoplasm to periplasm), encoded by WP_091645935.1 or WP_091653842.1.
- H+ [periplasm] + Melibiose [periplasm] -> H+ [cytosol] + Melibiose [cytosol]. Melibiose transport in via symport (periplasm), no gene assigned.
- Melibiose [cytosol] + H+ [periplasm] -> H+ [cytosol] + Melibiose [periplasm]. Melibiose transport in via antiport (periplasm), encoded by WP_091645476.1 or WP_091649558.1.
- ATP [cytosol] + H2O [cytosol] + L-Threonine [periplasm] -> ADP [cytosol] + H+ [cytosol] + Phosphate [cytosol] + L-Threonine [cytosol]. L-threonine transport via ABC system (periplasm), encoded by (WP_091638862.1 and WP_091638864.1 and WP_091638866.1 and WP_091640001.1 and WP_091653269.1) or (WP_091638862.1 and WP_091638864.1 and WP_091639392.1 and WP_091640001.1 and WP_091654249.1) or (WP_091638862.1 and WP_091638864.1 and WP_091640001.1 and WP_091653269.1 and WP_091654249.1) or (WP_091638862.1 and WP_091639392.1 and WP_091640001.1 and WP_091642962.1 and WP_091654249.1) or (WP_091638862.1 and WP_091640001.1 and WP_091642962.1 and WP_091653269.1 and WP_091654249.1).
- L-Threonine [cytosol] + H+ [periplasm] -> H+ [cytosol] + L-Threonine [periplasm]. L-threonine efflux transport via proton antiport (periplasm), encoded by WP_091647757.1.